Organism: Cellulophaga algicola DSM 14237, genome GCF_000186265.1 (Bacteroidota); 11 of 12 orthologous groups of one pathway present.

- MetL1, Aspartate kinase (COG0527; EC 2.7.2.4): CELAL_RS09340 (WP_013550664.1, 416 aa), CELAL_RS10745 (WP_013550933.1, 1128 aa), CELAL_RS14600 (WP_013551665.1, 814 aa)
  L-aspartate + ATP = 4-phospho-L-aspartate + ADP
- Asd, Aspartate-semialdehyde dehydrogenase (COG0136; EC 1.2.1.11): CELAL_RS06575 (WP_013550122.1, 329 aa)
  L-aspartate 4-semialdehyde + phosphate + NADP(+) = 4-phospho-L-aspartate + NADPH + H(+)
- DapA, 4-hydroxy-tetrahydrodipicolinate synthase (COG0329; EC 4.3.3.7): CELAL_RS21170 (WP_013552954.1, 296 aa)
  L-aspartate 4-semialdehyde + pyruvate = (2S,4S)-4-hydroxy-2,3,4,5-tetrahydrodipicolinate + H2O + H(+)
- DapB, 4-hydroxy-tetrahydrodipicolinate reductase (COG0289; EC 1.17.1.8): CELAL_RS13850 (WP_013551527.1, 233 aa)
  (1) (S)-2,3,4,5-tetrahydrodipicolinate + NAD(+) + H2O = (2S,4S)-4-hydroxy-2,3,4,5-tetrahydrodipicolinate + NADH + H(+). (2) (S)-2,3,4,5-tetrahydrodipicolinate + NADP(+) + H2O = (2S,4S)-4-hydroxy-2,3,4,5-tetrahydrodipicolinate + NADPH + H(+)
- DapD, Tetrahydrodipicolinate N-succinyltransferase (COG2171; EC 2.3.1.117): CELAL_RS01535 (WP_013549149.1, 271 aa)
  (S)-2,3,4,5-tetrahydrodipicolinate + succinyl-CoA + H2O = (S)-2-succinylamino-6-oxoheptanedioate + CoA
- AbgB, N-acetyldiaminopimelate deacetylase (COG1473; EC 3.5.1.47): CELAL_RS18790 (WP_013552471.1, 425 aa), CELAL_RS22395 (WP_041557744.1, 79 aa)
  N-acetyl-(2S,6S)-2,6-diaminopimelate + H2O = (2S,6S)-2,6-diaminopimelate + acetate
- DapF, Diaminopimelate epimerase (COG0253; EC 5.1.1.7): CELAL_RS00035 (WP_013548868.1, 258 aa)
  (2S,6S)-2,6-diaminopimelate = meso-2,6-diaminopimelate
- LysA, Diaminopimelate decarboxylase (COG0019; EC 4.1.1.20): CELAL_RS01650 (WP_013549172.1, 412 aa)
  meso-2,6-diaminopimelate + H(+) = L-lysine + CO2
- LysX, LysW-2-aminoadipate ligase (COG0189; EC 6.3.2.43): CELAL_RS09095 (WP_013550615.1, 457 aa), CELAL_RS10490 (WP_013550885.1, 291 aa)
  [amino-group carrier protein]-C-terminal-L-glutamate + L-2-aminoadipate + ATP = [amino-group carrier protein]-C-terminal-N-(1,4-dicarboxybutan-1-yl)-L-glutamine + ADP + phosphate + H(+)
- Lys2b, 2-aminoadipate reductase (COG3320; EC 1.2.1.31): CELAL_RS05335 (WP_013549891.1, 368 aa)
  (1) (S)-2-amino-6-oxohexanoate + NADP(+) + H2O = L-2-aminoadipate + NADPH + 2 H(+). (2) (S)-2-amino-6-oxohexanoate + NAD(+) + H2O = L-2-aminoadipate + NADH + 2 H(+)
- Saccharopine reductase, EC 1.5.1.10 (COG1748): CELAL_RS05095 (WP_013549843.1, 457 aa)
Not found in this genome: ARO8 (COG1167)

Pathway or system: Lysine biosynthesis.
